Organism: Trichophyton interdigitale MR816. Proteins placed by automatic annotation (unreviewed entries).

Other members. Genes: H109_05186 (A0A059J4U6)

Pathway: L-alanine degradation via transaminase pathway (amino-acid degradation) in Trichophyton interdigitale MR816.
